Organism: Rattus norvegicus (translated from human by orthology)
Evidence: text mining, prediction, high-throughput screens or automatic expansion of pathway diagrams; not curated as such by hand

Text-mined or predicted regulation:
Transcription factors without a cited paper, each regulates transcription of [this gene product]: Foxj2, Neurod1 [ReMap, DoRothEA confidence D]

Target: A0A8I6A7Q4
Identifier: A0A8I6A7Q4